Glutamine biosynthesis in Dickeya dadantii 3937

Genome GCF_000147055.1 (Gammaproteobacteria); 5 of 6 orthologous groups present.

- GlnA, Glutamine synthetase (COG0174; EC 6.3.1.2): DDA3937_RS00135 (WP_013315735.1, 469 aa)
  L-glutamate + NH4(+) + ATP = L-glutamine + ADP + phosphate + H(+)
- GltB1, Glutamate synthase domain 1 (COG0067; EC 1.4.1.13): DDA3937_RS01665 (WP_013316032.1, 1486 aa)
  2 L-glutamate + NADP(+) = L-glutamine + 2-oxoglutarate + NADPH + H(+)
- GltB2, Glutamate synthase domain 2 (COG0069; EC 1.4.1.13): DDA3937_RS01665 (WP_013316032.1, 1486 aa)
  2 L-glutamate + NADP(+) = L-glutamine + 2-oxoglutarate + NADPH + H(+)
- GltB3, Glutamate synthase domain 3 (COG0070; EC 1.4.1.13): DDA3937_RS01665 (WP_013316032.1, 1486 aa)
  2 L-glutamate + NADP(+) = L-glutamine + 2-oxoglutarate + NADPH + H(+)
- GltD, NADPH-dependent glutamate synthase small chain (COG0493; EC 1.4.1.13): DDA3937_RS01660 (WP_013316031.1, 472 aa), DDA3937_RS21410 (WP_013320125.1, 664 aa)
  2 L-glutamate + NADP(+) = L-glutamine + 2-oxoglutarate + NADPH + H(+)
Not found in this genome: GdhA (COG0334)
